# Cyanoamino acid metabolism - Campylobacter gracilis
KEGG pathway cgra00460
Organism: Campylobacter gracilis (Prokaryotes > Bacteria > Campylobacterota > Campylobacter)
Derived from the reference map by orthology, which does not show that the pathway is active here.
Class: Metabolism > Metabolism of other amino acids

Reactions
alpha-Aminopropiononitrile => Alanine. alpha-Aminopropiononitrile + 2 H2O <=> Alanine + Ammonia (R03542, EC 3.5.5.1). Catalysed by nitrilase: CGRAC_0666.
gamma-Amino-gamma-cyanobutanoate => Glutamate. gamma-Amino-gamma-cyanobutanoate + 2 H2O <=> Glutamate + Ammonia (R01887, EC 3.5.5.1). Catalysed by nitrilase: CGRAC_0666.
L-Asparagine => L-Aspartate. L-Asparagine + H2O <=> L-Aspartate + Ammonia (R00485, EC 3.5.1.1). Catalysed by L-asparaginase: ansB (CGRAC_0109), CGRAC_1977; L-asparaginase / beta-aspartyl-peptidase: CGRAC_0403.
Glycine <=> L-Serine. 5,10-Methylenetetrahydrofolate + Glycine + H2O <=> Tetrahydrofolate + L-Serine (R00945, EC 2.1.2.1). Catalysed by glycine hydroxymethyltransferase: glyA (CGRAC_1853).
